Isopentenyl diphosphate biosynthesis via DXP pathway in Bacteroides thetaiotaomicron VPI-5482

Class: Isoprenoid biosynthesis. Proteins placed by automatic annotation (unreviewed entries).

Sub-pathway: isopentenyl diphosphate from 1-deoxy-D-xylulose 5-phosphate
Step 2 of 6: 2-C-methyl-D-erythritol 4-phosphate cytidylyltransferase (EC 2.7.7.60). Genes: ispD (BT_1651, Q8A774)
  2-C-methyl-D-erythritol 4-phosphate + CTP + H(+) = 4-CDP-2-C-methyl-D-erythritol + diphosphate [RHEA:13429]
